L-phenylalanine biosynthesis in Desulfobulbus oligotrophicus

Class: Amino-acid biosynthesis. Proteins placed by automatic annotation (unreviewed entries).

Sub-pathway: phenylpyruvate from prephenate
Step 1 of 1: prephenate dehydratase (EC 4.2.1.51); chorismate mutase (EC 5.4.99.5). Genes: pheA (HP555_12725, A0A7T6ARA4)
  prephenate + H(+) = 3-phenylpyruvate + CO2 + H2O [RHEA:21648]
  chorismate = prephenate [RHEA:13897]

Not placed at a step:
Member: prephenate dehydrogenase (EC 1.3.1.12). Genes: HP555_11830 (A0A7T5VEL0)
  prephenate + NAD(+) = 3-(4-hydroxyphenyl)pyruvate + CO2 + NADH [RHEA:13869]
